Organism: Rattus norvegicus (translated from human by orthology)
Evidence: text mining, prediction, high-throughput screens or automatic expansion of pathway diagrams; not curated as such by hand

Text-mined or predicted regulation:
- Transcription factors without a cited paper, each regulates transcription of [this gene product]: A0A0G2JSI8, E2f4, Ets1, Fos, Foxa1, Gata3, Hnf4a, Spi1, Tal1, Tfap2c [PAZAR, DoRothEA confidence D]; A0A8I5ZMQ8 [ARACNe-GTEx, PAZAR, DoRothEA confidence D]; A6HID6 [ReMap, DoRothEA confidence D]; Egr1 [ENCODE-proximal, PAZAR, DoRothEA confidence D]

Target: Orc5
Identifier: A0A0G2K6D6